L-histidine biosynthesis in Photobacterium marinum

Class: Amino-acid biosynthesis. Proteins placed by automatic annotation (unreviewed entries).

Sub-pathway: L-histidine from 5-phospho-alpha-D-ribose 1-diphosphate
Step 1 of 9: ATP phosphoribosyltransferase (EC 2.4.2.17). Genes: hisG (C942_01307, L8JIR2)
  1-(5-phospho-beta-D-ribosyl)-ATP + diphosphate = 5-phospho-alpha-D-ribose 1-diphosphate + ATP [RHEA:18473]
Step 3 of 9: phosphoribosyl-AMP cyclohydrolase (EC 3.5.4.19); phosphoribosyl-ATP diphosphatase (EC 3.6.1.31). Genes: hisI (C942_01300, L8JIU6)
  1-(5-phospho-beta-D-ribosyl)-5'-AMP + H2O = 1-(5-phospho-beta-D-ribosyl)-5-[(5-phospho-beta-D-ribosylamino)methylideneamino]imidazole-4-carboxamide [RHEA:20049]
  1-(5-phospho-beta-D-ribosyl)-ATP + H2O = 1-(5-phospho-beta-D-ribosyl)-5'-AMP + diphosphate + H(+) [RHEA:22828]
Step 4 of 9: 1-(5-phosphoribosyl)-5-[(5-phosphoribosylamino)methylideneamino]imidazole-4-carboxamide isomerase (EC 5.3.1.16). Genes: hisA (C942_01302, L8JIQ7)
  1-(5-phospho-beta-D-ribosyl)-5-[(5-phospho-beta-D-ribosylamino)methylideneamino]imidazole-4-carboxamide = 5-[(5-phospho-1-deoxy-D-ribulos-1-ylimino)methylamino]-1-(5-phospho-beta-D-ribosyl)imidazole-4-carboxamide [RHEA:15469]
Step 5 of 9: imidazole glycerol-phosphate synthase (EC 4.3.2.10). Genes: hisF (C942_01301, L8JGK3)
  5-[(5-phospho-1-deoxy-D-ribulos-1-ylimino)methylamino]-1-(5-phospho-beta-D-ribosyl)imidazole-4-carboxamide + L-glutamine = D-erythro-1-(imidazol-4-yl)glycerol 3-phosphate + 5-amino-1-(5-phospho-beta-D-ribosyl)imidazole-4-carboxamide + L-glutamate + H(+) [RHEA:24793]
Step 5 of 9: imidazole glycerol-phosphate synthase (EC 4.3.2.10); glutaminase (EC 3.5.1.2). Genes: hisH (C942_01303, L8JEX0)
  5-[(5-phospho-1-deoxy-D-ribulos-1-ylimino)methylamino]-1-(5-phospho-beta-D-ribosyl)imidazole-4-carboxamide + L-glutamine = D-erythro-1-(imidazol-4-yl)glycerol 3-phosphate + 5-amino-1-(5-phospho-beta-D-ribosyl)imidazole-4-carboxamide + L-glutamate + H(+) [RHEA:24793]
  L-glutamine + H2O = L-glutamate + NH4(+) [RHEA:15889]
Step 6 of 9: imidazoleglycerol-phosphate dehydratase (EC 4.2.1.19); histidinol-phosphatase (EC 3.1.3.15). Genes: hisB (C942_01304, L8JET6)
  D-erythro-1-(imidazol-4-yl)glycerol 3-phosphate = 3-(imidazol-4-yl)-2-oxopropyl phosphate + H2O [RHEA:11040]
  L-histidinol phosphate + H2O = L-histidinol + phosphate [RHEA:14465]
Step 7 of 9: histidinol-phosphate transaminase (EC 2.6.1.9). Genes: hisC (C942_01305, L8JIV0)
  L-histidinol phosphate + 2-oxoglutarate = 3-(imidazol-4-yl)-2-oxopropyl phosphate + L-glutamate [RHEA:23744]
Step 9 of 9: histidinol dehydrogenase (EC 1.1.1.23). Genes: hisD (C942_01306, L8JGK8)
  L-histidinol + 2 NAD(+) + H2O = L-histidine + 2 NADH + 3 H(+) [RHEA:20641]
